Pathway: Arginine and proline metabolism - Escherichia sp. E4742
KEGG pathway esz00330
Organism: Escherichia sp. E4742 (Prokaryotes > Bacteria > Enterobacteria > Escherichia)
Derived from the reference map by orthology, which does not show that the pathway is active here.
Class: Metabolism > Amino acid metabolism

GABA biosynthesis, prokaryotes, putrescine => GABA (module M00136, complete in this genome):
Step 1: Putrescine => gamma-L-Glutamylputrescine. ATP + L-Glutamate + Putrescine <=> ADP + Orthophosphate + gamma-L-Glutamylputrescine (R07414, EC 6.3.1.11). Catalysed by gamma-glutamylputrescine synthase: FEM44_21585.
Step 2: gamma-L-Glutamylputrescine => gamma-Glutamyl-gamma-aminobutyraldehyde. gamma-L-Glutamylputrescine + H2O + Oxygen <=> gamma-Glutamyl-gamma-aminobutyraldehyde + Ammonia + Hydrogen peroxide (R07415, EC 1.4.3.-). Catalysed by gamma-glutamylputrescine oxidase: FEM44_21605.
Step 3: gamma-Glutamyl-gamma-aminobutyraldehyde => 4-(L-gamma-Glutamylamino)butanoate. gamma-Glutamyl-gamma-aminobutyraldehyde + NAD+ + H2O <=> 4-(L-gamma-Glutamylamino)butanoate + NADH + H+ (R07417, EC 1.2.1.99). Catalysed by 4-(gamma-glutamylamino)butanal dehydrogenase: puuC (FEM44_21600). Alternatively: gamma-Glutamyl-gamma-aminobutyraldehyde + NADP+ + H2O <=> 4-(L-gamma-Glutamylamino)butanoate + NADPH + H+ (R07418, EC 1.2.1.99). Catalysed by 4-(gamma-glutamylamino)butanal dehydrogenase: puuC.
Step 4: 4-(L-gamma-Glutamylamino)butanoate => 4-Aminobutanoate. 4-(L-gamma-Glutamylamino)butanoate + H2O <=> 4-Aminobutanoate + L-Glutamate (R07419, EC 3.5.1.94). Catalysed by gamma-glutamyl-gamma-aminobutyrate hydrolase: puuD (FEM44_21590).

Arginine succinyltransferase pathway, arginine => glutamate (module M00879, complete in this genome):
Step 1: L-Arginine => N2-Succinyl-L-arginine. Succinyl-CoA + L-Arginine <=> CoA + N2-Succinyl-L-arginine (R00832, EC 2.3.1.109). Catalysed by arginine N-succinyltransferase: astA (FEM44_23665).
Step 2: N2-Succinyl-L-arginine => N2-Succinyl-L-ornithine. N2-Succinyl-L-arginine + 2 H2O <=> N2-Succinyl-L-ornithine + CO2 + 2 Ammonia (R04189, EC 3.5.3.23). Catalysed by succinylarginine dihydrolase: astB (FEM44_23655).
Step 3: N2-Succinyl-L-ornithine => N-Succinyl-L-glutamate 5-semialdehyde. N2-Succinyl-L-ornithine + 2-Oxoglutarate <=> N-Succinyl-L-glutamate 5-semialdehyde + L-Glutamate (R04217, EC 2.6.1.81). Catalysed by succinylornithine aminotransferase: astC (FEM44_23670).
Step 4: N-Succinyl-L-glutamate 5-semialdehyde => N-Succinyl-L-glutamate. N-Succinyl-L-glutamate 5-semialdehyde + NAD+ + H2O <=> N-Succinyl-L-glutamate + NADH + H+ (R05049, EC 1.2.1.71). Catalysed by succinylglutamic semialdehyde dehydrogenase: astD (FEM44_23660).
Step 5: N-Succinyl-L-glutamate => L-Glutamate. N-Succinyl-L-glutamate + H2O <=> L-Glutamate + Succinate (R00411, EC 3.5.1.96). Catalysed by succinylglutamate desuccinylase: astE (FEM44_23650).

Polyamine biosynthesis, arginine => agmatine => putrescine => spermidine (module M00133, complete in this genome):
Step 1: L-Arginine => Agmatine. L-Arginine <=> Agmatine + CO2 (R00566, EC 4.1.1.19). Catalysed by arginine decarboxylase: adiA (FEM44_12415); arginine decarboxylase: speA (FEM44_04600).
Step 2: Agmatine => Putrescine. Agmatine + H2O <=> Putrescine + Urea (R01157, EC 3.5.3.11). Catalysed by agmatinase: speB (FEM44_04590).
Step 3: New starting compound: S-Adenosyl-L-methionine => S-Adenosylmethioninamine. S-Adenosyl-L-methionine + H+ <=> S-Adenosylmethioninamine + CO2 (R00178, EC 4.1.1.50). Catalysed by S-adenosylmethionine decarboxylase: speD (FEM44_15080).
Step 4: S-Adenosylmethioninamine + Putrescine => Spermidine. S-Adenosylmethioninamine + Putrescine <=> 5'-Methylthioadenosine + Spermidine (R01920, EC 2.5.1.16). Catalysed by spermidine synthase: speE (FEM44_15085).

Proline biosynthesis, glutamate => proline (module M00015, complete in this genome):
Step 1: L-Glutamate => L-Glutamyl 5-phosphate. ATP + L-Glutamate <=> ADP + L-Glutamyl 5-phosphate (R00239, EC 2.7.2.11). Catalysed by glutamate 5-kinase: proB (FEM44_16040).
Step 2: L-Glutamyl 5-phosphate => L-Glutamate 5-semialdehyde. L-Glutamate 5-semialdehyde + Orthophosphate + NADP+ <=> L-Glutamyl 5-phosphate + NADPH + H+ (R03313, EC 1.2.1.41). Catalysed by glutamate-5-semialdehyde dehydrogenase: proA (FEM44_16045).
Step 3: L-Glutamate 5-semialdehyde <=> (S)-1-Pyrroline-5-carboxylate. L-Glutamate 5-semialdehyde <=> (S)-1-Pyrroline-5-carboxylate + H2O (R03314). Non-enzymatic.
Step 4: (S)-1-Pyrroline-5-carboxylate <=> L-Proline. L-Proline + NADP+ <=> (S)-1-Pyrroline-5-carboxylate + NADPH + H+ (R01251, EC 1.5.1.2). Catalysed by pyrroline-5-carboxylate reductase: proC (FEM44_16470).

Proline degradation, proline => glutamate (module M00970, complete in this genome):
Step 1: L-Proline => (S)-1-Pyrroline-5-carboxylate. L-Proline + Quinone <=> (S)-1-Pyrroline-5-carboxylate + Hydroquinone (R01253, EC 1.5.5.2). Catalysed by RHH-type transcriptional regulator, proline utilization regulon repressor / proline dehydrogenase / delta 1-pyrroline-5-carboxylate dehydrogenase: putA (FEM44_19950).
Step 2: (S)-1-Pyrroline-5-carboxylate <=> L-Glutamate 5-semialdehyde. L-Glutamate 5-semialdehyde <=> (S)-1-Pyrroline-5-carboxylate + H2O (R03314). Non-enzymatic.
Step 3: L-Glutamate 5-semialdehyde => L-Glutamate. L-Glutamate 5-semialdehyde + NADP+ + H2O <=> L-Glutamate + NADPH + H+ (R13148, EC 1.2.1.88). Catalysed by RHH-type transcriptional regulator, proline utilization regulon repressor / proline dehydrogenase / delta 1-pyrroline-5-carboxylate dehydrogenase: putA.

Further reactions:
* (S)-1-Pyrroline-5-carboxylate <=> L-Proline. L-Proline + NAD+ <=> (S)-1-Pyrroline-5-carboxylate + NADH + H+ (R01248, EC 1.5.1.2). Catalysed by pyrroline-5-carboxylate reductase: proC.
* L-Ornithine => Putrescine. L-Ornithine <=> Putrescine + CO2 (R00670, EC 4.1.1.17). Catalysed by ornithine decarboxylase: FEM44_04725.
* 4-Aminobutyraldehyde => 4-Aminobutanoate. 4-Aminobutyraldehyde + NAD+ + H2O <=> 4-Aminobutanoate + NADH + H+ (R02549, EC 1.2.1.19). Catalysed by aminobutyraldehyde dehydrogenase: patD (FEM44_22310).
* Putrescine => N-Acetylputrescine. Acetyl-CoA + Putrescine <=> CoA + N-Acetylputrescine (R01154, EC 2.3.1.57). Catalysed by diamine N-acetyltransferase: speG (FEM44_22850).
* Putrescine => 4-Aminobutyraldehyde. Putrescine + 2-Oxoglutarate <=> 4-Aminobutyraldehyde + L-Glutamate (R01155, EC 2.6.1.82). Catalysed by putrescine aminotransferase: ygjG (FEM44_06420).
* Creatinine => N-Methylhydantoin. Creatinine + H2O <=> N-Methylhydantoin + Ammonia (R02922, EC 3.5.4.21). Catalysed by cytosine/creatinine deaminase: FEM44_16260.
* L-Glutamate 5-semialdehyde => L-Glutamate. L-Glutamate 5-semialdehyde + NAD+ + H2O <=> L-Glutamate + NADH + H+ (R00245, EC 1.2.1.88). Catalysed by RHH-type transcriptional regulator, proline utilization regulon repressor / proline dehydrogenase / delta 1-pyrroline-5-carboxylate dehydrogenase: putA.
* (S)-1-Pyrroline-5-carboxylate => L-Glutamate. (S)-1-Pyrroline-5-carboxylate + NAD+ + 2 H2O <=> L-Glutamate + NADH + H+ (R00707, EC 1.2.1.88). Catalysed by RHH-type transcriptional regulator, proline utilization regulon repressor / proline dehydrogenase / delta 1-pyrroline-5-carboxylate dehydrogenase: putA.
* L-1-Pyrroline-3-hydroxy-5-carboxylate => Hydroxyproline. Hydroxyproline + NAD+ <=> L-1-Pyrroline-3-hydroxy-5-carboxylate + NADH + H+ (R03291, EC 1.5.1.2). Catalysed by pyrroline-5-carboxylate reductase: proC.
* L-1-Pyrroline-3-hydroxy-5-carboxylate => Hydroxyproline. Hydroxyproline + NADP+ <=> L-1-Pyrroline-3-hydroxy-5-carboxylate + NADPH + H+ (R03293, EC 1.5.1.2). Catalysed by pyrroline-5-carboxylate reductase: proC.
* L-4-Hydroxyglutamate semialdehyde => L-erythro-4-Hydroxyglutamate. L-erythro-4-Hydroxyglutamate + NADH + H+ <=> L-4-Hydroxyglutamate semialdehyde + NAD+ + H2O (R05051, EC 1.2.1.88). Catalysed by RHH-type transcriptional regulator, proline utilization regulon repressor / proline dehydrogenase / delta 1-pyrroline-5-carboxylate dehydrogenase: putA.
* L-erythro-4-Hydroxyglutamate => (4R)-4-Hydroxy-2-oxoglutarate. L-erythro-4-Hydroxyglutamate + 2-Oxoglutarate <=> (4R)-4-Hydroxy-2-oxoglutarate + L-Glutamate (R05052, EC 2.6.1.1). Catalysed by aspartate aminotransferase: FEM44_19215.
* L-1-Pyrroline-3-hydroxy-5-carboxylate => L-erythro-4-Hydroxyglutamate. L-1-Pyrroline-3-hydroxy-5-carboxylate + NAD+ + 2 H2O <=> L-erythro-4-Hydroxyglutamate + NADH + H+ (R04444, EC 1.2.1.88). Catalysed by RHH-type transcriptional regulator, proline utilization regulon repressor / proline dehydrogenase / delta 1-pyrroline-5-carboxylate dehydrogenase: putA.
* L-1-Pyrroline-3-hydroxy-5-carboxylate => L-erythro-4-Hydroxyglutamate. L-1-Pyrroline-3-hydroxy-5-carboxylate + NADP+ + 2 H2O <=> L-erythro-4-Hydroxyglutamate + NADPH + H+ (R04445, EC 1.2.1.88). Catalysed by RHH-type transcriptional regulator, proline utilization regulon repressor / proline dehydrogenase / delta 1-pyrroline-5-carboxylate dehydrogenase: putA.

Modules complete in this genome:
* Polyamine biosynthesis, arginine => agmatine => putrescine => spermidine (M00133)
* GABA biosynthesis, prokaryotes, putrescine => GABA (M00136)
* Proline biosynthesis, glutamate => proline (M00015)
* Arginine succinyltransferase pathway, arginine => glutamate (M00879)
* Proline degradation, proline => glutamate (M00970)
